Organism: Prunus mume
Source: PlantRegMap
Method: promoter motif matches that lie in conserved elements or pass the FunTFBS conservation filter

Targets with a functional binding site (FunTFBS) (30):
LOC103320715, LOC103323860, LOC103336389, LOC103320631, LOC103328577, LOC103341301, LOC103329740, LOC103334191, LOC103334750, LOC103329642, LOC103326232, LOC103333353, LOC103329539, LOC103323124, LOC103334307, LOC103332539, LOC103340073, LOC103332795, LOC103320952, LOC103343808, LOC103329641, LOC103331708, LOC103338501, LOC103328201, LOC103328685,
LOC103329667, LOC103339130, LOC103324060, LOC103321383, LOC103321397

Targets with a motif in a conserved element (217):
LOC103333469, LOC103328146, LOC103332987, LOC103333600, LOC103320008, LOC103338690, LOC103337987, LOC103335076, LOC103333818, LOC103338305, TRNAR-UCU, LOC103322125, LOC103327372, LOC103327194, LOC103334833, LOC103329639, LOC103335288, LOC103323007, LOC103323128, LOC103333806, LOC103331128, LOC103340292, LOC103332273, LOC103323978, LOC103319597,
LOC103342826, LOC103321725, LOC103322106, LOC103340322, LOC103323214, LOC103320475, LOC103334965, LOC103319175, LOC103331983, LOC103343514, LOC103322926, LOC103323804, LOC103329959, LOC103319119, LOC103329960, LOC103343373, LOC103333456, LOC103321700, LOC103324650, LOC103332788, LOC103338137, LOC103335251, LOC103329487, LOC103332228, LOC103331974,
LOC103326263, LOC103327448, LOC103324689, LOC103320446, LOC103321631, LOC103341496, LOC103332438, LOC103324300, LOC103319614, LOC103334497, LOC103338303, LOC103339928, LOC103338971, LOC103322763, LOC103325385, LOC103335174, LOC103342352, LOC103327615, LOC103321425, LOC103337530, LOC103330289, LOC103338143, TRNAM-CAU, LOC103343733, LOC103320504,
LOC103339007, LOC103324705, LOC103325184, LOC103327642, LOC103341220, LOC103320661, LOC103343836, LOC103332837, LOC103322502, LOC103321149, LOC103322102, LOC107880549, LOC103332839, LOC103338001, LOC103328585, LOC103332570, LOC103343388, LOC103342232, LOC103332683, LOC103331727, LOC103336570, LOC103335255, LOC103335682, LOC103319416, LOC103341434,
LOC103322846, LOC103336663, LOC103331695, LOC103329873, LOC103319359, LOC103324422, LOC103338243, LOC103334973, LOC103333381, LOC103323246, LOC103328252, LOC103336533, LOC103324217, LOC103319844, LOC103319178, LOC103344491, LOC103340775, LOC103339914, LOC103325874, LOC103341759, LOC103328094, LOC103318948, LOC103325163, LOC103335800, LOC103329007,
LOC103320116, LOC103343476, LOC103339542, LOC103326829, LOC103332256, LOC103338300, LOC103320428, LOC103324011, LOC103324541, LOC103321866, LOC103332745, LOC103319779, LOC103321190, LOC107881259, LOC103321597, LOC103340410, LOC103324187, LOC103335723, LOC103324899, LOC103338316, LOC103332988, LOC103333302, LOC103319199, LOC103332868, LOC103344543,
LOC103333836, LOC103323003, LOC103329762, LOC103322572, LOC103319357, LOC103325319, LOC103339117, LOC103332605, LOC103324946, LOC103341328, LOC103330904, LOC103328363, LOC103318891, LOC103324907, LOC103318900, LOC103329249, LOC103321726, LOC103321227, LOC103328407, LOC103332885, LOC103334797, LOC103339416, LOC103323752, LOC103340774, LOC103329724,
LOC103321151, LOC103319689, LOC103342009, LOC103323077, LOC103324356, LOC103330581, LOC103334040, LOC103326629, LOC103338709, LOC103332046, LOC103322140, LOC103341572, LOC103319168, LOC103329250, LOC107881879, LOC103341728, LOC103319864, LOC103319254, LOC103343475, LOC103324218, LOC103336394, LOC103327843, LOC103321798, LOC103333566, LOC103328229,
LOC103333758, LOC103321786, LOC103341279, LOC103334090, LOC103318949, LOC103342689, LOC103323480, TRNAS-GCU, LOC103337177, LOC103338308, LOC103321882, LOC103332630, LOC103323678, LOC103323742, LOC103320252, LOC103337183, LOC103329871

Regulon: LOC103329612 targets
Product: basic leucine zipper 43-like
